# Glycolysis / Gluconeogenesis - Remersonia thermophila
KEGG pathway rthe00010
Organism: Remersonia thermophila (Eukaryotes > Fungi > Ascomycetes > Sordariomycetes)
Genes are placed on KEGG's reference pathway by orthology. The organism may not use every step.
Class: Metabolism > Carbohydrate metabolism

## Glycolysis (Embden-Meyerhof pathway), glucose => pyruvate (module M00001, complete in this genome)
1. alpha-D-Glucose => alpha-D-Glucose 6-phosphate. ATP + alpha-D-Glucose <=> ADP + alpha-D-Glucose 6-phosphate (R01786, EC 2.7.1.1). Catalysed by hexokinase: VTJ83DRAFT_2408 (98123319), VTJ83DRAFT_3726 (98124780), VTJ83DRAFT_5499 (98126749).
2. alpha-D-Glucose 6-phosphate <=> D-Fructose 6-phosphate (R13199, EC 5.3.1.9). Catalysed by glucose-6-phosphate isomerase: VTJ83DRAFT_4388 (98125515).
3. D-Fructose 6-phosphate => D-Fructose 1,6-bisphosphate. ATP + D-Fructose 6-phosphate <=> ADP + D-Fructose 1,6-bisphosphate (R00756, EC 2.7.1.11). Catalysed by 6-phosphofructokinase 1: VTJ83DRAFT_3904 (98124978).
4. D-Fructose 1,6-bisphosphate <=> Glycerone phosphate + D-Glyceraldehyde 3-phosphate (R01068, EC 4.1.2.13). Catalysed by fructose-bisphosphate aldolase, class II: VTJ83DRAFT_4363 (98125488), VTJ83DRAFT_5282 (98126509).
5. Glycerone phosphate <=> D-Glyceraldehyde 3-phosphate. D-Glyceraldehyde 3-phosphate <=> Glycerone phosphate (R01015, EC 5.3.1.1). Catalysed by triosephosphate isomerase (TIM): VTJ83DRAFT_2488 (98123407).
6. D-Glyceraldehyde 3-phosphate <=> 3-Phospho-D-glyceroyl phosphate. D-Glyceraldehyde 3-phosphate + Orthophosphate + NAD+ <=> 3-Phospho-D-glyceroyl phosphate + NADH + H+ (R01061, EC 1.2.1.12). Catalysed by glyceraldehyde 3-phosphate dehydrogenase (phosphorylating): VTJ83DRAFT_6463 (98127821).
7. 3-Phospho-D-glyceroyl phosphate <=> 3-Phospho-D-glycerate. ATP + 3-Phospho-D-glycerate <=> ADP + 3-Phospho-D-glyceroyl phosphate (R01512, EC 2.7.2.3). Catalysed by phosphoglycerate kinase: VTJ83DRAFT_4621 (98125775).
8. 3-Phospho-D-glycerate <=> 2-Phospho-D-glycerate. 2-Phospho-D-glycerate <=> 3-Phospho-D-glycerate (R01518, EC 5.4.2.12). Catalysed by 2,3-bisphosphoglycerate-independent phosphoglycerate mutase: VTJ83DRAFT_3180 (98124174).
9. 2-Phospho-D-glycerate <=> Phosphoenolpyruvate. 2-Phospho-D-glycerate <=> Phosphoenolpyruvate + H2O (R00658, EC 4.2.1.11). Catalysed by enolase 1/2/3: VTJ83DRAFT_2298 (98123196).
10. Phosphoenolpyruvate => Pyruvate. ATP + Pyruvate <=> ADP + Phosphoenolpyruvate (R00200, EC 2.7.1.40). Catalysed by pyruvate kinase: VTJ83DRAFT_3281 (98124286).

## Gluconeogenesis, oxaloacetate => fructose-6P (module M00003, complete in this genome)
1. Oxaloacetate => Phosphoenolpyruvate. ATP + Oxaloacetate <=> ADP + Phosphoenolpyruvate + CO2 (R00341, EC 4.1.1.49). Catalysed by phosphoenolpyruvate carboxykinase (ATP): VTJ83DRAFT_5395 (98126634).
2. Phosphoenolpyruvate <=> 2-Phospho-D-glycerate. Reaction R00658 (VTJ83DRAFT_2298), as in step 9 of module M00001.
3. 2-Phospho-D-glycerate <=> 3-Phospho-D-glycerate. Reaction R01518 (VTJ83DRAFT_3180), as in step 8 of module M00001.
4. 3-Phospho-D-glycerate <=> 3-Phospho-D-glyceroyl phosphate. Reaction R01512 (VTJ83DRAFT_4621), as in step 7 of module M00001.
5. 3-Phospho-D-glyceroyl phosphate <=> D-Glyceraldehyde 3-phosphate. Reaction R01061 (VTJ83DRAFT_6463), as in step 6 of module M00001.
6. D-Glyceraldehyde 3-phosphate <=> Glycerone phosphate. Reaction R01015 (VTJ83DRAFT_2488), as in step 5 of module M00001.
7. Glycerone phosphate + D-Glyceraldehyde 3-phosphate <=> D-Fructose 1,6-bisphosphate. Reaction R01068 (VTJ83DRAFT_4363, VTJ83DRAFT_5282), as in step 4 of module M00001.
8. D-Fructose 1,6-bisphosphate => D-Fructose 6-phosphate. D-Fructose 1,6-bisphosphate + H2O <=> D-Fructose 6-phosphate + Orthophosphate (R00762, EC 3.1.3.11). Catalysed by fructose-1,6-bisphosphatase I: VTJ83DRAFT_5437 (98126681).

## Pyruvate oxidation, pyruvate => acetyl-CoA (module M00307, complete in this genome)
1. Pyruvate + Thiamin diphosphate => 2-(alpha-Hydroxyethyl)thiamine diphosphate. Pyruvate + Thiamin diphosphate <=> 2-(alpha-Hydroxyethyl)thiamine diphosphate + CO2 (R00014, EC 1.2.4.1, 4.1.1.1). Catalysed by pyruvate dehydrogenase E1 component subunit alpha: VTJ83DRAFT_1164 (98121937); pyruvate dehydrogenase E1 component subunit beta: VTJ83DRAFT_3683 (98124732); pyruvate decarboxylase: VTJ83DRAFT_2994 (98123969).
2. 2-(alpha-Hydroxyethyl)thiamine diphosphate + Enzyme N6-(lipoyl)lysine <=> [Dihydrolipoyllysine-residue acetyltransferase] S-acetyldihydrolipoyllysine + Thiamin diphosphate (R03270, EC 1.2.4.1). Catalysed by pyruvate dehydrogenase E1 component subunit alpha: VTJ83DRAFT_1164; pyruvate dehydrogenase E1 component subunit beta: VTJ83DRAFT_3683.
3. [Dihydrolipoyllysine-residue acetyltransferase] S-acetyldihydrolipoyllysine <=> Acetyl-CoA + Enzyme N6-(dihydrolipoyl)lysine. Acetyl-CoA + Enzyme N6-(dihydrolipoyl)lysine <=> CoA + [Dihydrolipoyllysine-residue acetyltransferase] S-acetyldihydrolipoyllysine (R02569, EC 2.3.1.12). Catalysed by pyruvate dehydrogenase E2 component (dihydrolipoyllysine-residue acetyltransferase): VTJ83DRAFT_5171 (98126386).
* Alternative to steps 1-3: Pyruvate => Acetyl-CoA. Pyruvate + CoA + NAD+ <=> Acetyl-CoA + CO2 + NADH + H+ (R00209, EC 1.2.1.104). Catalysed by pyruvate dehydrogenase E1 component subunit alpha: VTJ83DRAFT_1164; pyruvate dehydrogenase E1 component subunit beta: VTJ83DRAFT_3683; dihydrolipoyl dehydrogenase: VTJ83DRAFT_2978 (98123951); pyruvate dehydrogenase E2 component (dihydrolipoyllysine-residue acetyltransferase): VTJ83DRAFT_5171.
4. Enzyme N6-(dihydrolipoyl)lysine <=> Enzyme N6-(lipoyl)lysine. Enzyme N6-(dihydrolipoyl)lysine + NAD+ <=> Enzyme N6-(lipoyl)lysine + NADH + H+ (R07618, EC 1.8.1.4). Catalysed by dihydrolipoyl dehydrogenase: VTJ83DRAFT_2978.

## Further reactions
* alpha-D-Glucose <=> beta-D-Glucose (R01602, EC 5.1.3.3). Catalysed by aldose 1-epimerase: VTJ83DRAFT_6073 (98127388), VTJ83DRAFT_6136 (98127458), VTJ83DRAFT_6596 (98127968).
* beta-D-Glucose => beta-D-Glucose 6-phosphate. ATP + beta-D-Glucose <=> ADP + beta-D-Glucose 6-phosphate (R01600, EC 2.7.1.1). Catalysed by hexokinase: VTJ83DRAFT_2408, VTJ83DRAFT_3726, VTJ83DRAFT_5499.
* alpha-D-Glucose 6-phosphate <=> beta-D-Glucose 6-phosphate (R02739, EC 5.1.3.15, 5.3.1.9). Catalysed by glucose-6-phosphate 1-epimerase: VTJ83DRAFT_359 (98124628); glucose-6-phosphate isomerase: VTJ83DRAFT_4388.
* alpha-D-Glucose 6-phosphate <=> beta-D-Fructose 6-phosphate (R02740, EC 5.3.1.9). Catalysed by glucose-6-phosphate isomerase: VTJ83DRAFT_4388.
* Acetate => Acetyl-CoA. ATP + Acetate + CoA <=> AMP + Diphosphate + Acetyl-CoA (R00235, EC 6.2.1.1). Catalysed by acetyl-CoA synthetase: VTJ83DRAFT_6621 (98127997).
* 2-(alpha-Hydroxyethyl)thiamine diphosphate => Acetaldehyde. Acetaldehyde + Thiamin diphosphate <=> 2-(alpha-Hydroxyethyl)thiamine diphosphate (R00755, EC 4.1.1.1). Catalysed by pyruvate decarboxylase: VTJ83DRAFT_2994.
* Acetaldehyde <=> Acetate. Acetaldehyde + NAD+ + H2O <=> Acetate + NADH + H+ (R00710, EC 1.2.1.3). Catalysed by aldehyde dehydrogenase (NAD+): VTJ83DRAFT_1011 (98121768), VTJ83DRAFT_6328 (98127671), VTJ83DRAFT_6996 (98128412).
* (S)-Lactate <=> Pyruvate. (S)-Lactate + NAD+ <=> Pyruvate + NADH + H+ (R00703, EC 1.1.1.27). Catalysed by L-lactate dehydrogenase: VTJ83DRAFT_737 (98128828).
* Ethanol <=> Acetaldehyde. Ethanol + NADP+ <=> Acetaldehyde + NADPH + H+ (R00746, EC 1.1.1.2). Catalysed by alcohol dehydrogenase (NADP+): VTJ83DRAFT_2786 (98123738), VTJ83DRAFT_6970 (98128384).
* Ethanol <=> Acetaldehyde. Ethanol + NAD+ <=> Acetaldehyde + NADH + H+ (R00754, EC 1.1.1.1). Catalysed by S-(hydroxymethyl)glutathione dehydrogenase / alcohol dehydrogenase: VTJ83DRAFT_7291 (98128741); alcohol dehydrogenase, propanol-preferring: VTJ83DRAFT_6614 (98127989).
* D-Glucose 1-phosphate <=> alpha-D-Glucose 6-phosphate (R00959, EC 5.4.2.2). Catalysed by phosphoglucomutase: VTJ83DRAFT_2084 (98122959).

## Modules complete in this genome
* Glycolysis, core module involving three-carbon compounds (M00002)
* Gluconeogenesis, oxaloacetate => fructose-6P (M00003)
* Glycolysis (Embden-Meyerhof pathway), glucose => pyruvate (M00001)
* Pyruvate oxidation, pyruvate => acetyl-CoA (M00307)
